A KEGG organism pathway
Organism: Acetobacterium carbinolicum (Prokaryotes > Bacteria > Clostridia > Acetobacterium)
Derived from the reference map by orthology, which does not show that the pathway is active here.
Only part of this genome's gene assignments is listed here.

Genes
* groL (ACIZ62_07625): chaperonin GroEL [K04077; EC 5.6.1.7]

The pathway described above: Integrated stress response (ISR) signaling pathway - Acetobacterium carbinolicum
KEGG pathway acag04156
Class: Cellular Processes > Cell growth and death
